Protein biosynthesis > ribosome biogenesis > small ribosomal subunit (SSU) > SSU proteome > component RPS23
Trochodendron aralioides, MapMan bin assignment (PLAZA 5.0)

Identifier: 17.1.3.1.24
Parent bin: Protein biosynthesis > ribosome biogenesis > small ribosomal subunit (SSU) > SSU proteome

Genes assigned to this bin (3):
- TAR369G0328
- TAR633G0231
- TAR623G1407
